Organism: Zea mays Ky21
Source: MaizeGDB_E2P2_Ky21 E2P2 pathway table (computationally predicted pathway/genome database)

Reaction steps:
1. L-pentahomomethionine + 2 dioxygen + 2 reduced [NADPH-hemoprotein reductase] => (E)-8-(methylthio)octanaldoxime + CO2 + 3 H2O + 2 oxidized [NADPH-hemoprotein reductase] (EC 1.14.14)
   no enzyme is linked to this step in the database
2. (E)-8-(methylthio)octanaldoxime + dioxygen + a reduced [NADPH-hemoprotein reductase] => 1-aci-nitro-8-(methylsulfanyl)octane + H2O + an oxidized [NADPH-hemoprotein reductase]
   no enzyme is linked to this step in the database
3. 1-aci-nitro-8-(methylsulfanyl)octane + glutathione => (E)-1-(glutathion-S-yl)-N-hydroxy-ω-(methylsulfanyl)octan-1-imine + H2O (spontaneous)
4. (E)-1-(glutathion-S-yl)-N-hydroxy-ω-(methylsulfanyl)octan-1-imine + H2O => (E)-1-(L-cysteinylglycin-S-yl)-N-hydroxy-ω-(methylsulfanyl)octan-1-imine + L-glutamate (EC 3.4.19.16)
   enzyme: glucosinolate gamma-glutamyl hydrolase, encoded by Zm00031ab010160, Zm00031ab055520, Zm00031ab103710, Zm00031ab211160, Zm00031ab215050, Zm00031ab226140
5. (E)-1-(L-cysteinylglycin-S-yl)-N-hydroxy-ω-(methylsulfanyl)octan-1-imine + H2O => 8-(methylthio)octyl-thiohydroximate + L-seryl-glycine (EC 4.4.1)
   no enzyme is linked to this step in the database
6. UDP-α-D-glucose + 8-(methylthio)octyl-thiohydroximate => H+ + 7-(methylthio)heptyldesulfoglucosinolate + UDP (EC 2.4.1.195)
   no enzyme is linked to this step in the database
7. 7-(methylthio)heptyldesulfoglucosinolate + 3'-phosphoadenylyl-sulfate => adenosine 3',5'-bisphosphate + H+ + 7-(methylthio)heptyl-glucosinolate (EC 2.8.2)
   enzyme: enzyme, encoded by Zm00031ab055260
8. 7-(methylthio)heptyl-glucosinolate + dioxygen + NADPH + H+ => 7-(methylsulfinyl)heptyl-glucosinolate + H2O + NADP+ (EC 1.14.13.237)
   enzyme: aliphatic glucosinolate S-oxygenase, encoded by Zm00031ab000530, Zm00031ab023690, Zm00031ab310240, Zm00031ab310250

Genes (11): Zm00031ab010160, Zm00031ab055520, Zm00031ab103710, Zm00031ab211160, Zm00031ab215050, Zm00031ab226140, Zm00031ab055260, Zm00031ab000530, Zm00031ab023690, Zm00031ab310240, Zm00031ab310250

This is the pathway glucosinolate biosynthesis from pentahomomethionine

Identifier: PWYQT-4474
Pathway class: Glucosinolate Biosynthesis
Linked pathways: 9-(methylsulfanyl)-2-oxononanoate -> aliphatic glucosinolate biosynthesis, side chain elongation cycle
Evidence in the reference record: experimental
References: PMID 19483696, 20303821, 18799661

Summary (from the reference record of this pathway):
Glucosinolates are nitrogen and sulfur containing secondary metabolites found mainly in the order Capparales, which includes crop plants such as oilseed rape, and the model plant Arabidopsis of the Brassicaceae family. Glucosinolates play an important role in plant defense. They also give the typical sharp taste and odor to many members of the Brassicaceae family such as mustard. Glucosinolates are derived from amino acids including methionine, phenylalanine and tyrosine, or tryptophan and are grouped into aliphatic, aromatic, and indolic glucosinolates, respectively. Most of our knowledge on glucosinolate metabolism came from studies in Arabidopsis. Arabidopsis accumulates over 30 different glucosinolates, of which the majority are aliphatic glucosinolates derived from chain elongated methionine (range from homomethionine to hexahomomethionine) (compare aliphatic glucosinolate biosynthesis, side chain elongation cycle). The profile of these glucosinolates varies a lot among Arabidopsis ecotypes, a result of allelic variation of the genes involved in glucosinolate biosynthesis. The conversion of aldoxime to thiohydroximate in glucosinolate biosynthesis involves the incorporation of reduced sulfur. Cysteine was previously suggested to be the sulfur-donor. Recent evidence indicates, however, glutathione is more likely to be the sulfur-donating molecule [PMID 19483696].
